Organism: Acetobacteroides hydrogenigenes. Proteins placed by automatic annotation (unreviewed entries).

Member: phosphatidylglycerol--prolipoprotein diacylglyceryl transferase (EC 2.5.1.145). Genes: lgt (CLV25_10264, A0A4R2ET31)
  L-cysteinyl-[prolipoprotein] + a 1,2-diacyl-sn-glycero-3-phospho-(1'-sn-glycerol) = an S-1,2-diacyl-sn-glyceryl-L-cysteinyl-[prolipoprotein] + sn-glycerol 1-phosphate + H(+) [RHEA:56712]

Pathway: lipoprotein biosynthesis (diacylglyceryl transfer) (protein modification) in Acetobacteroides hydrogenigenes.
